A KEGG organism pathway
Organism: Streptomyces inhibens (Prokaryotes > Bacteria > Actinomycetota > Streptomyces)
The steps and any description are KEGG's general ones. This genome's genes are matched to them by orthology.

Reactions
  Homogentisate => 4-Maleylacetoacetate. Homogentisate + Oxygen <=> 4-Maleylacetoacetate (R02519, EC 1.13.11.5). Catalysed by homogentisate 1,2-dioxygenase: hmgA (KI385_10885).
  4-Fumarylacetoacetate => Fumarate + Acetoacetate. Acetoacetate + Fumarate <=> 4-Fumarylacetoacetate + H2O (R01364, EC 3.7.1.2). Catalysed by fumarylacetoacetase: fahA (KI385_20825).
  Acrylic acid => Propenoyl-CoA. Acetyl-CoA + Acrylic acid <=> Acetate + Propenoyl-CoA (R05509, EC 2.8.3.12). Catalysed by glutaconate CoA-transferase, subunit B: KI385_34600.
  Acrylonitrile => Acrylamide. Acrylamide <=> Acrylonitrile + H2O (R05379, EC 4.2.1.84). Catalysed by nitrile hydratase subunit alpha: KI385_12840.
  Acrylamide => Acrylic acid. Acrylic acid + Ammonia <=> Acrylamide + H2O (R05551, EC 3.5.1.4). Catalysed by amidase: KI385_10825, KI385_32745, KI385_35655, KI385_36500.
  Phenylacetonitrile => 2-Phenylacetamide. Phenylacetonitrile + H2O <=> 2-Phenylacetamide (R07854, EC 4.2.1.84). Catalysed by nitrile hydratase subunit alpha: KI385_12840.
  2-Phenylacetamide => Phenylacetic acid. 2-Phenylacetamide + H2O <=> Phenylacetic acid + Ammonia (R02540, EC 3.5.1.4). Catalysed by amidase: KI385_10825, KI385_32745, KI385_35655, KI385_36500.

This pathway is Styrene degradation - Streptomyces inhibens.
KEGG pathway sine00643
Class: Metabolism > Xenobiotics biodegradation and metabolism
